MapMan bin: Chromatin organisation > post-translational histone modification
Species: Brachypodium distachyon
Database: MapMan bin assignment (PLAZA 5.0)
Identifier: 12.3
Parent bin: Chromatin organisation
Child terms with annotated genes: Chromatin organisation > post-translational histone modification > histone acetylation (20); Chromatin organisation > post-translational histone modification > histone deacetylation (22); Chromatin organisation > post-translational histone modification > histone lysine methylation (82); Chromatin organisation > post-translational histone modification > histone arginine methylation (4); Chromatin organisation > post-translational histone modification > histone phosphorylation (11); Chromatin organisation > post-translational histone modification > PRC1 bifunctional histone ubiquitination and methylation reader complex (27)

Chromatin organisation > post-translational histone modification > histone acetylation (20):
Bradi3g52818, LOC100824236, LOC100825598, LOC100828557, LOC100829148, LOC100831501, LOC100832190, LOC100832343, LOC100833000, LOC100833829, LOC100835511, LOC100838091, LOC100839256, LOC100839490, LOC100840397, LOC100841603, LOC100845345, LOC100845513, LOC100845890, LOC100846606

Chromatin organisation > post-translational histone modification > histone deacetylation (22):
LOC100842480, LOC100839528, LOC100828108, LOC100837781, LOC100832825, LOC100826085, LOC100835633, LOC100824976, LOC100831369, LOC100843116, LOC100828770, LOC100832243, LOC100825285, LOC100843648, LOC100846111, LOC100833556, LOC100833549, LOC100833378, LOC100834631, LOC100845854, LOC100831763, LOC100826316

Chromatin organisation > post-translational histone modification > histone lysine methylation (82):
- Bradi1g33450
- Bradi1g35168
- Bradi3g17950
- Bradi3g48981
- Bradi4g19168
- LOC100821112 (lysine-specific histone demethylase 1 homolog 1)
- LOC100822033 (histone-lysine N-methyltransferase ATXR6)
- LOC100822574 (lysine-specific demethylase JMJ25)
- LOC100823075 (lysine-specific demethylase JMJ706)
- LOC100823807 (F-box protein At1g78280)
- LOC100824948 (protein EMSY-LIKE 3)
- LOC100826287 (histone-lysine N-methyltransferase ASHH3)
- LOC100826505 (histone-lysine N-methyltransferase ASHH1)
- LOC100826668 (lysine-specific demethylase JMJ18)
- LOC100827040 (COMPASS-like H3K4 histone methylase component WDR5B)
- LOC100827690 (lysine-specific demethylase JMJ25)
- LOC100828086 (lysine-specific demethylase JMJ18)
- LOC100828330 (single myb histone 5)
- LOC100828374 (histone-lysine N-methyltransferase ATX4)
- LOC100828611 (polycomb group protein FIE2)
- LOC100829017 (polycomb group protein EMBRYONIC FLOWER 2)
- LOC100829070 (lysine-specific demethylase 5C)
- LOC100829121 (histone-lysine N-methyltransferase TRX1)
- LOC100829392 (uncharacterized PKHD-type hydroxylase At1g22950)
- LOC100829404 (histone-lysine N-methyltransferase ATXR3)
- LOC100829546 (protein TRAUCO)
- LOC100829723 (histone-lysine N-methyltransferase ASHR2)
- LOC100829872 (protein RBL)
- LOC100830135 (polycomb group protein EMBRYONIC FLOWER 2)
- LOC100830519 (lysine-specific demethylase JMJ25)
- LOC100830578 (histone-lysine N-methyltransferase ASHR1)
- LOC100830626 (single myb histone 2)
- LOC100831374 (lysine-specific demethylase JMJ30)
- LOC100831951 (VIN3-like protein 1)
- LOC100831969 (VIN3-like protein 2)
- LOC100832275 (histone-lysine N-methyltransferase EZ3)
- LOC100832822 (COMPASS-like H3K4 histone methylase component WDR5A)
- LOC100832831 (probable inactive histone-lysine N-methyltransferase SUVR2)
- LOC100832902 (protein ANTHESIS POMOTING FACTOR 1)
- LOC100832918 (histone-lysine N-methyltransferase ATXR2)
- LOC100833159 (protein BLISTER)
- LOC100833692 (uncharacterized LOC100833692)
- LOC100833736 (F-box protein At5g06550)
- LOC100834519 (histone-lysine N-methyltransferase ASHR3)
- LOC100834709 (probable Histone-lysine N-methyltransferase ATXR5)
- LOC100835285 (histone-lysine N-methyltransferase SUVR4)
- LOC100835298 (lysine-specific demethylase SE14)
- LOC100835429 (lysine-specific demethylase JMJ30)
- LOC100835742 (lysine-specific histone demethylase 1 homolog 2)
- LOC100836246 (lysine-specific demethylase JMJ705)
- LOC100836980 (protein EMSY-LIKE 3)
- LOC100837145 (histone-binding protein MSI1 homolog)
- LOC100837286 (protein EMSY-LIKE 3)
- LOC100837788 (histone-lysine N-methyltransferase ATX4)
- LOC100838109 (uncharacterized LOC100838109)
- LOC100838165 (polycomb group protein FIE2)
- LOC100838409 (VIN3-like protein 1)
- LOC100838419 (protein TRAUCO)
- LOC100838564 (uncharacterized protein At1g51745)
- LOC100838700 (polycomb group protein FIE2)
- LOC100839458 (lysine-specific demethylase JMJ705)
- LOC100839617 (histone-lysine N-methyltransferase SUVR5)
- LOC100839766 (swi5-dependent recombination DNA repair protein 1 homolog)
- LOC100839831 (histone-lysine N-methyltransferase ASHR3)
- LOC100839939 (lysine-specific demethylase JMJ25)
- LOC100840043 (lysine-specific demethylase JMJ25)
- LOC100840641 (histone-lysine N-methyltransferase SUVR4)
- LOC100840926 (uncharacterized LOC100840926)
- LOC100841839 (DUF724 domain-containing protein 3)
- LOC100841894 (uncharacterized LOC100841894)
- LOC100843376 (histone-lysine N-methyltransferase SUVR4)
- LOC100843412 (cationic amino acid transporter 1)
- LOC100843473 (polycomb group protein FIE2)
- LOC100843629 (uncharacterized LOC100843629)
- LOC100844116 (histone-lysine N-methyltransferase ASHH3)
- LOC100844359 (uncharacterized LOC100844359)
- LOC100844367 (lysine-specific demethylase JMJ703)
- LOC100844373 (histone-lysine N-methyltransferase SUVR3)
- LOC100845102 (lysine-specific histone demethylase 1 homolog 3)
- LOC100846057 (histone-lysine N-methyltransferase EZ1)
- LOC100846366 (Flavin containing amine oxidoreductase)
- LOC100846702 (jmjC domain-containing protein 4)

Chromatin organisation > post-translational histone modification > histone arginine methylation (4):
LOC100822625, LOC100831285, LOC100836224, LOC100836701

Chromatin organisation > post-translational histone modification > histone phosphorylation (11):
LOC100845295 LOC100846250 LOC100825718 LOC100822167 LOC100821235 LOC100829940 LOC100844718 LOC100829097 LOC100839189 LOC100832120 LOC100836999

Chromatin organisation > post-translational histone modification > PRC1 bifunctional histone ubiquitination and methylation reader complex (27):
LOC100834752, LOC100834175, LOC100830499, LOC100829192, LOC100846593, LOC100822053, LOC112270730, LOC100845937, LOC100839461, Bradi1g05251, LOC100830942, LOC100828664, LOC100825778, LOC100845315, LOC100822143, LOC100832813, LOC100821432, LOC100831618, LOC100831249, LOC100833413, LOC100826274, LOC100826226, LOC100833980, LOC100823715, LOC100833122,
LOC100825334, LOC100829290
